A KEGG organism pathway
Organism: Rhodococcus jostii (Prokaryotes > Bacteria > Actinomycetota > Rhodococcus)
The steps and any description are KEGG's general ones. This genome's genes are matched to them by orthology.

## Reactions
L-Tryptophan => L-Formylkynurenine. L-Tryptophan + Oxygen <=> L-Formylkynurenine (R00678, EC 1.13.11.11). Catalysed by tryptophan 2,3-dioxygenase: RHA1_ro01801.
3-Hydroxy-L-kynurenine => 3-Hydroxyanthranilate. 3-Hydroxy-L-kynurenine + H2O <=> 3-Hydroxyanthranilate + L-Alanine (R02668, EC 3.7.1.3). Catalysed by kynureninase: RHA1_ro01800.
2-Aminomuconate semialdehyde => 2-Aminomuconate. 2-Aminomuconate semialdehyde + NAD+ + H2O <=> 2-Aminomuconate + H+ + NADH (R03889, EC 1.2.1.32). Catalysed by aminomuconate-semialdehyde/2-hydroxymuconate-6-semialdehyde dehydrogenase: RHA1_ro03868.
3-Hydroxyanthranilate => Cinnavalininate. 2 3-Hydroxyanthranilate + 4 Oxygen <=> Cinnavalininate + 2 Superoxide + 2 Hydrogen peroxide + 2 H+ (R02670, EC 1.11.1.21, 1.11.1.6). Catalysed by catalase: RHA1_ro08262, katA (RHA1_ro00439), RHA1_ro03419, RHA1_ro04309, RHA1_ro05836, RHA1_ro05938, RHA1_ro00603; catalase-peroxidase: katG (RHA1_ro05275).
Indole-3-acetaldehyde => Indole-3-acetate. Indole-3-acetaldehyde + NAD+ + H2O <=> Indole-3-acetate + NADH + H+ (R02678, EC 1.2.1.3). Catalysed by aldehyde dehydrogenase (NAD+): RHA1_ro10302, RHA1_ro05244, RHA1_ro04663, RHA1_ro03066, RHA1_ro07077, aldH1 (RHA1_ro08090), RHA1_ro06678, RHA1_ro00340, RHA1_ro00395, RHA1_ro00646, RHA1_ro03358, RHA1_ro05182, RHA1_ro01771.
(Indol-3-yl)acetamide => Indole-3-acetate. (Indol-3-yl)acetamide + H2O <=> Indole-3-acetate + Ammonia (R03096, EC 3.5.1.4, 3.5.1.-). Catalysed by amidase: RHA1_ro04406, RHA1_ro04799, amiE (RHA1_ro10169), RHA1_ro02852, RHA1_ro04008, RHA1_ro03211, RHA1_ro03496, amdA (RHA1_ro00359), RHA1_ro01236, RHA1_ro06028; indoleacetamide hydrolase: RHA1_ro02983.
3-Indoleacetonitrile => Indole-3-acetate. 3-Indoleacetonitrile + 2 H2O <=> Indole-3-acetate + Ammonia (R03093, EC 3.5.5.1). Catalysed by nitrilase: RHA1_ro03335.
3-Indoleacetonitrile => (Indol-3-yl)acetamide. (Indol-3-yl)acetamide <=> 3-Indoleacetonitrile + H2O (R04020, EC 4.2.1.84). Catalysed by nitrile hydratase subunit alpha: nthA (RHA1_ro00360); nitrile hydratase subunit beta: nthB (RHA1_ro00361).
L-Formylkynurenine => Formylanthranilate. L-Formylkynurenine + H2O <=> Formylanthranilate + L-Alanine (R03936, EC 3.7.1.3). Catalysed by kynureninase: RHA1_ro01800.
L-Kynurenine => Anthranilate. L-Kynurenine + H2O <=> Anthranilate + L-Alanine (R00987, EC 3.7.1.3). Catalysed by kynureninase: RHA1_ro01800.
3-Hydroxykynurenamine => 4,8-Dihydroxyquinoline. 3-Hydroxykynurenamine + Oxygen <=> 4,8-Dihydroxyquinoline + Ammonia + Hydrogen peroxide (R04907, EC 1.4.3.4). Catalysed by monoamine oxidase: RHA1_ro01769, RHA1_ro05707.
2-Oxoadipate => Glutaryl-CoA. 2-Oxoadipate + CoA + NAD+ <=> Glutaryl-CoA + CO2 + NADH + H+ (R01933, EC 1.2.1.-). Catalysed by dihydrolipoyl dehydrogenase: dldH1 (RHA1_ro02140), lpdA (RHA1_ro11024), dldH2 (RHA1_ro02927), dldH4 (RHA1_ro03377), dldH3 (RHA1_ro03318); 2-oxoglutarate dehydrogenase E2 component (dihydrolipoamide succinyltransferase): RHA1_ro00543.
Glutaryl-CoA => Crotonoyl-CoA. Glutaryl-CoA + Electron-transferring flavoprotein <=> Crotonoyl-CoA + Reduced electron-transferring flavoprotein + CO2 (R02488, EC 1.3.8.6). Catalysed by glutaryl-CoA dehydrogenase: RHA1_ro02304.
Crotonoyl-CoA => (S)-3-Hydroxybutanoyl-CoA. (S)-3-Hydroxybutanoyl-CoA <=> Crotonoyl-CoA + H2O (R03026, EC 4.2.1.17). Catalysed by enoyl-CoA hydratase: RHA1_ro07071, RHA1_ro01538, RHA1_ro09031, RHA1_ro04094, RHA1_ro06453; 3-hydroxyacyl-CoA dehydrogenase / enoyl-CoA hydratase / 3-hydroxybutyryl-CoA epimerase: fadB1 (RHA1_ro04205), fadB2 (RHA1_ro06116).
(S)-3-Hydroxybutanoyl-CoA => Acetoacetyl-CoA. (S)-3-Hydroxybutanoyl-CoA + NAD+ <=> Acetoacetyl-CoA + NADH + H+ (R01975, EC 1.1.1.35). Catalysed by 3-hydroxyacyl-CoA dehydrogenase / enoyl-CoA hydratase / 3-hydroxybutyryl-CoA epimerase: fadB1, fadB2.
Acetoacetyl-CoA => Acetyl-CoA. 2 Acetyl-CoA <=> CoA + Acetoacetyl-CoA (R00238, EC 2.3.1.9). Catalysed by acetyl-CoA C-acetyltransferase: RHA1_ro02734, RHA1_ro04678, RHA1_ro04683, RHA1_ro05200, RHA1_ro05257, RHA1_ro01876, RHA1_ro01455, RHA1_ro01623, RHA1_ro08871, catF (RHA1_ro02517), RHA1_ro03892, RHA1_ro04204, RHA1_ro05686, RHA1_ro05815, RHA1_ro06115, RHA1_ro04599, RHA1_ro03391, RHA1_ro03022, RHA1_ro03024, RHA1_ro00399, pcaF (RHA1_ro01340), RHA1_ro03460, RHA1_ro05841.
5-Hydroxykynurenamine => 4,6-Dihydroxyquinoline. 5-Hydroxykynurenamine + H2O + Oxygen <=> 4,6-Dihydroxyquinoline + Ammonia + Hydrogen peroxide + H2O (R04908, EC 1.4.3.4). Catalysed by monoamine oxidase: RHA1_ro01769, RHA1_ro05707.
Serotonin => 5-Hydroxyindoleacetaldehyde. Serotonin + H2O + Oxygen <=> 5-Hydroxyindoleacetaldehyde + Ammonia + Hydrogen peroxide (R02908, EC 1.4.3.4). Catalysed by monoamine oxidase: RHA1_ro01769, RHA1_ro05707.
5-Hydroxyindoleacetaldehyde => 5-Hydroxyindoleacetate. 5-Hydroxyindoleacetaldehyde + NAD+ + H2O <=> 5-Hydroxyindoleacetate + H+ + NADH (R04903, EC 1.2.1.3). Catalysed by aldehyde dehydrogenase (NAD+): RHA1_ro10302, RHA1_ro05244, RHA1_ro04663, RHA1_ro03066, RHA1_ro07077, aldH1, RHA1_ro06678, RHA1_ro00340, RHA1_ro00395, RHA1_ro00646, RHA1_ro03358, RHA1_ro05182, RHA1_ro01771.
Tryptamine => Indole-3-acetaldehyde. Tryptamine + H2O + Oxygen <=> Indole-3-acetaldehyde + Ammonia + Hydrogen peroxide (R02173, EC 1.4.3.4). Catalysed by monoamine oxidase: RHA1_ro01769, RHA1_ro05707.

Name of this pathway: Tryptophan metabolism - Rhodococcus jostii
KEGG pathway rha00380
Class: Metabolism > Amino acid metabolism
